Protein translocation > chloroplast > inner envelope TIC translocation system > AAA-ATPase motor complex > FtsH12-FtsHi subcomplex
Oropetium thomaeum, MapMan bin assignment (PLAZA 5.0)

Identifier: 23.1.3.4.1
Parent bin: Protein translocation > chloroplast > inner envelope TIC translocation system > AAA-ATPase motor complex
Child terms with annotated genes: Protein translocation > chloroplast > inner envelope TIC translocation system > AAA-ATPase motor complex > FtsH12-FtsHi subcomplex > component FtsHi (1)

Protein translocation > chloroplast > inner envelope TIC translocation system > AAA-ATPase motor complex > FtsH12-FtsHi subcomplex > component FtsHi (1):
Ot_Chr6_g22725
